Aromatic Compounds Degradation, B Ketoadipate pathway in Pseudomonas psychrotolerans PRS08 11306
Subsystem of EMBL GEMs Pseudomonas psychrotolerans PRS08 11306, a genome-scale metabolic model of Pseudomonas psychrotolerans PRS08 11306. It holds 20 reactions and 20 genes.
The model file names no subsystems; reactions are grouped by the subsystem or pathway that their identifiers have in BiGG, VMH, KEGG or MetaCyc, so a group may be only a fragment of its pathway.

reaction | equation | compartment | EC | gene rule | PMID
4CMCOAS: 4-Coumarate:Coa Ligase (AMP-Forming) | ATP + CoA + Trans 4 Hydroxycinnamate → AMP + Diphosphate + P coumaroyl CoA C30H38N7O18P3S1 | cytosol | 6.2.1.12 | WP_058783284.1 | -
COCOAHA: Enoyl CoA hydratasealdolase | H2O + P coumaroyl CoA C30H38N7O18P3S1 → Acetyl-CoA + 4-Hydroxybenzaldehyde | cytosol | - | WP_058764786.1 | -
4HBHYOX: 4 hydroxybenzoate NADPHoxygen oxidoreductase  3 hydroxylating | 4-Hydroxybenzoate + H+ + NADPH + O2 → H2O + NADP+ + 3,4-Dihydroxybenzoate | cytosol | 1.14.13.33 | WP_074527852.1 | -
PCADYOX: Protocatechuate 3 4 dioxygenase | O2 + 3,4-Dihydroxybenzoate → 2 H+ + Cis,cis-Butadiene-1,2,4-tricarboxylate | cytosol | 1.13.11.3 | WP_058764262.1 and WP_074529186.1 | -
MUCCY_kt: MUCCY kt | H+ + Cis,cis-Butadiene-1,2,4-tricarboxylate → 4-Carboxymuconolactone | cytosol | 5.5.1.2 | WP_074528692.1 | -
4CMLCL_kt: 4CMLCL kt | H+ + 4-Carboxymuconolactone → CO2 + 5-Oxo-4,5-dihydrofuran-2-acetate | cytosol | 4.1.1.44 | WP_058786447.1 | -
MUCLI: Mucolactone isomerase | Mucolactone ⇌ 5-Oxo-4,5-dihydrofuran-2-acetate | cytosol | 5.3.3.4 | WP_058765335.1 | -
OXOAEL: 3-oxoadipate enol-lactone hydrolase | H2O + 5-Oxo-4,5-dihydrofuran-2-acetate → H+ + 3-Oxoadipate | cytosol | 3.1.1.24 | WP_074528691.1 | -
BZ12DOX: Benzoate 1,2-dioxygenase | H+ + NADH + O2 + Benzoate → NAD+ + Cis-1,2-Dihydroxycyclohexa-3,5-diene-1-carboxylate | cytosol | 1.14.12.10 | (WP_074527855.1 and WP_074527856.1) or (WP_074527855.1 and WP_074527856.1 and WP_074527857.1) | -
BZDIOLDH: 1,2-dihydrodihydroxybenzoate dehydrogenase | NAD+ + Cis-1,2-Dihydroxycyclohexa-3,5-diene-1-carboxylate → CO2 + NADH + Catechol | cytosol | 1.3.1.25 | WP_074527854.1 | -
CATDOX: Catechol 1,2-dioxygenase; | O2 + Catechol → 2 H+ + Cis,cis-Muconate | cytosol | 1.13.11.1 | WP_058767708.1 or WP_058794718.1 | -
MUCCYCI: Muconate cycloisomerase | H+ + Cis,cis-Muconate ⇌ Mucolactone | cytosol | 5.5.1.1 | WP_058765337.1 | -
CAFFCOA: Feruloyl coenzyme A synthetase  AMP forming | ATP + CoA + 3,4-Dihydroxy-trans-cinnamate → AMP + Diphosphate + Caffeoyl-CoA | cytosol | 6.2.1.12 | WP_058783284.1 | -
CACOAHA: Enoyl CoA hydratasealdolase | H2O + Caffeoyl-CoA → Acetyl-CoA + 3,4-dihydroxybenzaldehyde | cytosol | - | WP_058764786.1 | -
VNDH_3: VNDH 3 | H2O + NAD+ + 3,4-dihydroxybenzaldehyde → 2 H+ + NADH + 3,4-Dihydroxybenzoate | cytosol | - | WP_074529668.1 | -
DHSKDH: Dehydroshikimate dehydratase | 3-Dehydroshikimate → H2O + 3,4-Dihydroxybenzoate | cytosol | 4.2.1.118 | WP_058760480.1 | -
FERULCOAS: Feruloyl coenzyme A synthetase  AMP forming | ATP + CoA + Ferulate → AMP + Diphosphate + Feruloyl-CoA | cytosol | 6.2.1.34 | WP_058783284.1 | -
FCOAHA: Enoyl coa hydratasealdolase | H2O + Feruloyl-CoA → Acetyl-CoA + Vanillin | cytosol | 4.1.2.41 | WP_058764786.1 | -
VNDH: VanillinNAD oxidoreductase | H2O + NAD+ + Vanillin → 2 H+ + NADH + Vanillate | cytosol | 1.2.1.67 | WP_074529668.1 | -
VNTDM: Vanillateoxygen oxidoreductase  demethylating | H+ + NADH + O2 + Vanillate → Formaldehyde + H2O + NAD+ + 3,4-Dihydroxybenzoate | cytosol | 1.14.13.82 | WP_074529665.1 and WP_074529666.1 | -